# Nitrogen metabolism - Neotabrizicola shimadae
KEGG pathway nsm00910
Organism: Neotabrizicola shimadae (Prokaryotes > Bacteria > Alphaproteobacteria > Neotabrizicola)
The steps and any description are KEGG's general ones. This genome's genes are matched to them by orthology.
Class: Metabolism > Energy metabolism

The biological process of the nitrogen cycle is a complex interplay among different microorganisms catalyzing different reactions, where nitrogen is found in various oxidation states ranging from +5 in nitrate to -3 in ammonia. The core nitrogen cycle involves four reduction pathways and two oxidation pathways. Nitrogen fixation is the process of reducing atmospheric molecular nitrogen to ammonia, a biologically useful reduced form incorporated into amino acids and other vital compounds. The ability of fixing atmospheric nitrogen by the nitrogenase enzyme complex is present in restricted prokaryotes (diazotrophs). The other reduction pathways are assimilatory nitrate reduction and dissimilatory nitrate reduction both for conversion to ammonia, and denitrification. Denitrification is a respiration in which nitrate or nitrite is reduced as a terminal electron acceptor under low oxygen or anoxic conditions, producing gaseous nitrogen compounds (N2, NO and N2O) to the atmosphere. The two oxidation pathways are nitrification and anaerobic ammonium oxidation (anammox). Nitrification is the oxidation of ammonia (NH3) with oxygen into nitrite followed by the oxidation of nitrite into nitrate. The first step is performed by ammonia-oxidizing microorganisms (e.g., Nitrosomonas and Nitrosococcus) and the second step by nitrite-oxidizing microorganisms (e.g., Nitrobacter). Anammox is a biochemical process of oxidizing ammonium (NH4+) into dinitrogen gas (N2) using nitrite as an electron acceptor. It occurs in the anammoxosome, a membrane bound compartment inside the cytoplasm, of anammox bacteria (e.g., Planctomycetes).

## Reactions
Ammonia => L-Glutamine. ATP + L-Glutamate + Ammonia <=> ADP + Orthophosphate + L-Glutamine (R00253, EC 6.3.1.2). Catalysed by glutamine synthetase: JO391_18880, JO391_01350, JO391_01915, JO391_03395, JO391_03475, JO391_03485, JO391_07520, glnA (JO391_07715).
L-Glutamate <=> Ammonia. L-Glutamate + NAD+ + H2O <=> 2-Oxoglutarate + Ammonia + NADH + H+ (R00243, EC 1.4.1.3). Catalysed by glutamate dehydrogenase (NAD(P)+): JO391_02980.
L-Glutamate <=> Ammonia. L-Glutamate + NADP+ + H2O <=> 2-Oxoglutarate + Ammonia + NADPH + H+ (R00248, EC 1.4.1.13, 1.4.1.3). Catalysed by glutamate dehydrogenase (NAD(P)+): JO391_02980; glutamate synthase (NADPH) large chain: gltB (JO391_19540); glutamate synthase (NADPH) small chain: JO391_19530.
L-Glutamine => L-Glutamate. 2 L-Glutamate + NADP+ <=> L-Glutamine + 2-Oxoglutarate + NADPH + H+ (R00114, EC 1.4.1.13). Catalysed by glutamate synthase (NADPH) large chain: gltB; glutamate synthase (NADPH) small chain: JO391_19530.
CO2 => HCO3-. HCO3- + H+ <=> CO2 + H2O (R10092, EC 4.2.1.1). Catalysed by carbonic anhydrase: JO391_19765.
Nitrile => Ammonia. Nitrile + 2 H2O <=> Carboxylate + Ammonia (R00540, EC 3.5.5.1). Catalysed by nitrilase: JO391_16640.
